L-proline biosynthesis in Nicotiana tabacum

Class: Amino-acid biosynthesis. Proteins placed by automatic annotation (unreviewed entries).

Sub-pathway: L-glutamate 5-semialdehyde from L-glutamate
Step 2 of 2: glutamate-5-semialdehyde dehydrogenase (EC 1.2.1.41); glutamate 5-kinase (EC 2.7.2.11). Genes: P5CS (E1APE9), LOC107773204 (A0A1S3Y7A1), LOC107776743 (A0A1S3YJL2), LOC107797411 (A0A1S4AGF4)
  L-glutamate 5-semialdehyde + phosphate + NADP(+) = L-glutamyl 5-phosphate + NADPH + H(+) [RHEA:19541]
  L-glutamate + ATP = L-glutamyl 5-phosphate + ADP [RHEA:14877]

Sub-pathway: L-glutamate 5-semialdehyde from L-ornithine
Step 1 of 1: ornithine aminotransferase (EC 2.6.1.13). Genes: delta-OAT (E1AWW9), LOC107780320 (A0A1S3YW10)
  a 2-oxocarboxylate + L-ornithine = L-glutamate 5-semialdehyde + an L-alpha-amino acid [RHEA:13877]

Sub-pathway: L-proline from L-glutamate 5-semialdehyde
Step 1 of 1: pyrroline-5-carboxylate reductase (EC 1.5.1.2). Genes: LOC107788377 (A0A1S3ZME2), LOC107814177 (A0A1S4C1H9)
  L-proline + NADP(+) = (S)-1-pyrroline-5-carboxylate + NADPH + 2 H(+) [RHEA:14109]
  L-proline + NAD(+) = (S)-1-pyrroline-5-carboxylate + NADH + 2 H(+) [RHEA:14105]
